Organism: Mycetocola miduiensis. Proteins placed by automatic annotation (unreviewed entries).

Member: ribonucleoside-diphosphate reductase (EC 1.17.4.1). Genes: SAMN05216219_3137 (A0A1I5DW56), SAMN05216219_3138 (A0A1I5DWB3)
  a 2'-deoxyribonucleoside 5'-diphosphate + [thioredoxin]-disulfide + H2O = a ribonucleoside 5'-diphosphate + [thioredoxin]-dithiol [RHEA:23252]

Pathway: DNA replication (genetic information processing) in Mycetocola miduiensis.
